Corynebacterium-Pseudopelargi (paromita98/RECONSTRUCTION-OF-GENOME-SCALE-METABOLIC-MODEL): phosphatidylcholine acyl editing
Organism: Corynebacterium pseudopelargi
33 reactions and 1 gene.

- ATP + CoA + Butyrate => PPi + H+ + AMP + Butyryl-CoA in the cytosol. Butanoate:CoA ligase (AMP-forming) (EC 6.2.1.3), encoded by NZ_CP033898_1_2130584_2132251.
- ATP + CoA + Palmitate => PPi + H+ + AMP + Palmitoyl-CoA in the cytosol. Palmitate:CoA ligase (AMP-forming) (EC 6.2.1.3), encoded by NZ_CP033898_1_2130584_2132251.
- ATP + CoA + fa1 => PPi + AMP + fa1coa in the cytosol. FACOAL140(ISO) (EC 6.2.1.3), encoded by NZ_CP033898_1_2130584_2132251.
- ATP + CoA + fa4 => PPi + AMP + fa4coa in the cytosol. FACOAL150(anteiso) (EC 6.2.1.3), encoded by NZ_CP033898_1_2130584_2132251.
- ATP + CoA + fa3 => PPi + AMP + fa3coa in the cytosol. FACOAL150(ISO) (EC 6.2.1.3), encoded by NZ_CP033898_1_2130584_2132251.
- ATP + CoA + fa6 => PPi + AMP + fa6coa in the cytosol. FACOAL160(ISO) (EC 6.2.1.3), encoded by NZ_CP033898_1_2130584_2132251.
- ATP + CoA + fa12 => PPi + AMP + fa12coa in the cytosol. FACOAL170(anteiso) (EC 6.2.1.3), encoded by NZ_CP033898_1_2130584_2132251.
- ATP + CoA + fa11 => PPi + AMP + fa11coa in the cytosol. FACOAL170(ISO) (EC 6.2.1.3), encoded by NZ_CP033898_1_2130584_2132251.
- ATP + CoA + Myristic acid => PPi + H+ + AMP + Myristoyl-CoA in the cytosol. acyl-coenzyme A ligase (EC 6.2.1.3), encoded by NZ_CP033898_1_2130584_2132251.
- ATP [cytosol] + CoA [cytosol] + H+ [extracellular space] + Decanoate [extracellular space] => PPi [cytosol] + 2 H+ [cytosol] + AMP [cytosol] + Decanoyl-CoA [cytosol]. fatty-acid-CoA ligase (decanoate transport via vectoral Co-A coupling) (EC 6.2.1.3), encoded by NZ_CP033898_1_2130584_2132251.
- ATP [cytosol] + CoA [cytosol] + H+ [extracellular space] + ddca [extracellular space] => PPi [cytosol] + 2 H+ [cytosol] + AMP [cytosol] + Lauroyl-CoA [cytosol]. fatty-acid-CoA ligase (dodecanoate transport via vectoral Co-A coupling) (EC 6.2.1.3), encoded by NZ_CP033898_1_2130584_2132251.
- ATP [cytosol] + CoA [cytosol] + H+ [extracellular space] + Myristic acid [extracellular space] => PPi [cytosol] + 2 H+ [cytosol] + AMP [cytosol] + Myristoyl-CoA [cytosol]. fatty-acid-CoA ligase (tetradecanoate transport via vectoral Co-A coupling) (EC 6.2.1.3), encoded by NZ_CP033898_1_2130584_2132251.
- ATP [cytosol] + CoA [cytosol] + H+ [extracellular space] + tetradecenoate [extracellular space] => PPi [cytosol] + H+ [cytosol] + AMP [cytosol] + Tetradecenoyl-CoA [cytosol]. fatty-acid-CoA ligase (tetradecenoate transport via vectoral Co-A coupling) (EC 6.2.1.3), encoded by NZ_CP033898_1_2130584_2132251.
- ATP [cytosol] + CoA [cytosol] + H+ [extracellular space] + Palmitate [extracellular space] => PPi [cytosol] + 2 H+ [cytosol] + AMP [cytosol] + Palmitoyl-CoA [cytosol]. fatty-acid-CoA ligase (hexadecanoate transport via vectoral Co-A coupling) (EC 6.2.1.3), encoded by NZ_CP033898_1_2130584_2132251.
- ATP [cytosol] + CoA [cytosol] + H+ [extracellular space] + hexadecenoate [extracellular space] => PPi [cytosol] + H+ [cytosol] + AMP [cytosol] + Hexadecenoyl-CoA [cytosol]. fatty-acid-CoA ligase (hexadecenoate transport via vectoral Co-A coupling) (EC 6.2.1.3), encoded by NZ_CP033898_1_2130584_2132251.
- ATP [cytosol] + CoA [cytosol] + H+ [extracellular space] + ocdca [extracellular space] => PPi [cytosol] + 2 H+ [cytosol] + AMP [cytosol] + strcoa [cytosol]. fatty-acid-CoA ligase (octadecanoate transport via vectoral Co-A coupling) (EC 6.2.1.3), encoded by NZ_CP033898_1_2130584_2132251.
- ATP [cytosol] + CoA [cytosol] + H+ [extracellular space] + octadecenoate [extracellular space] => PPi [cytosol] + H+ [cytosol] + AMP [cytosol] + Octadecenoyl-CoA [cytosol]. fatty-acid-CoA ligase (octadecenoate transport via vectoral Co-A coupling) (EC 6.2.1.3), encoded by NZ_CP033898_1_2130584_2132251.
- ATP [cytosol] + CoA [cytosol] + H+ [extracellular space] + Hexanoate [extracellular space] => PPi [cytosol] + 2 H+ [cytosol] + AMP [cytosol] + Hexanoyl-CoA [cytosol]. fatty-acid-CoA ligase (hexanoate transport via vectoral Co-A coupling) (EC 6.2.1.3), encoded by NZ_CP033898_1_2130584_2132251.
- ATP [cytosol] + CoA [cytosol] + H+ [extracellular space] + octanoate [extracellular space] => PPi [cytosol] + 2 H+ [cytosol] + AMP [cytosol] + Octanoyl-CoA [cytosol]. fatty-acid-CoA ligase (octanoate transport via vectoral Co-A coupling) (EC 6.2.1.3), encoded by NZ_CP033898_1_2130584_2132251.
- ATP + CoA + octanoate => PPi + H+ + AMP + Octanoyl-CoA in the cytosol. octanoyl-CoA ligase (EC 6.2.1.3), encoded by NZ_CP033898_1_2130584_2132251.
- ATP + CoA + octadecynoate => PPi + AMP + Octadecynoyl-CoA in the cytosol. fatty-acid--CoA ligase (octadecynoate) (EC 6.2.1.3), encoded by NZ_CP033898_1_2130584_2132251.
- ATP + CoA + ocdca => PPi + H+ + AMP + strcoa in the cytosol. acyl-coenzyme A ligase (EC 6.2.1.3), encoded by NZ_CP033898_1_2130584_2132251.
- ATP + CoA + ddca => PPi + H+ + AMP + Lauroyl-CoA in the cytosol. acyl-coenzyme A ligase (EC 6.2.1.3), encoded by NZ_CP033898_1_2130584_2132251.
- ATP + CoA + Decanoate => PPi + H+ + AMP + Decanoyl-CoA in the cytosol. fatty-acid--CoA ligase (decanoate), peroxisomal (EC 6.2.1.3), encoded by NZ_CP033898_1_2130584_2132251.
- ATP + CoA + Fatty acid (Iso-C16:1) <=> PPi + H+ + AMP + Iso-C16:1 CoA in the cytosol. fatty-acid--CoA ligase (Iso-C16:1) (EC 6.2.1.3), encoded by NZ_CP033898_1_2130584_2132251.
- ATP + CoA + Fatty acid (Anteiso-C17:1) <=> PPi + H+ + AMP + Anteiso-C17:1 CoA in the cytosol. fatty-acid--CoA ligase (anteiso-C17:1) (EC 6.2.1.3), encoded by NZ_CP033898_1_2130584_2132251.
- ATP + CoA + Fatty acid (Iso-C17:1) <=> PPi + H+ + AMP + Iso-C17:1 CoA in the cytosol. fatty-acid--CoA ligase (Iso-C17:1) (EC 6.2.1.3), encoded by NZ_CP033898_1_2130584_2132251.
- ATP + CoA + fa1 => PPi + AMP + Iso-C14:0 CoA in the cytosol. fatty-acid--CoA ligase (Iso-C14:0) (EC 6.2.1.3), encoded by NZ_CP033898_1_2130584_2132251.
- ATP + CoA + fa4 => PPi + AMP + Anteiso-C15:0 CoA in the cytosol. fatty-acid--CoA ligase (anteiso-C15:0) (EC 6.2.1.3), encoded by NZ_CP033898_1_2130584_2132251.
- ATP + CoA + fa3 => PPi + AMP + Iso-C15:0 CoA in the cytosol. fatty-acid--CoA ligase (Iso-C15:0) (EC 6.2.1.3), encoded by NZ_CP033898_1_2130584_2132251.
- ATP + CoA + fa6 => PPi + AMP + Iso-C16:0 CoA in the cytosol. fatty-acid--CoA ligase (Iso-C16:0) (EC 6.2.1.3), encoded by NZ_CP033898_1_2130584_2132251.
- ATP + CoA + fa11 => PPi + AMP + Iso-C17:0 CoA in the cytosol. fatty-acid--CoA ligase (Iso-C17:0) (EC 6.2.1.3), encoded by NZ_CP033898_1_2130584_2132251.
- ATP + CoA + Oleate => PPi + H+ + AMP + cis-octadec-9-enoyl-coa in the cytosol. acyl coa transferase (c18:1(c9)) (EC 6.2.1.3), encoded by NZ_CP033898_1_2130584_2132251.